Ribosome 30S subunit in Candidatus Xiphinematobacter

Genome GCA_016766615.1 (Verrucomicrobiota); 15 of 21 orthologous groups present.

- RpsA, Ribosomal protein S1 (COG0539): JMM75_02800 (QQY08015.1, 565 aa)
- RpsB, Ribosomal protein S2 (COG0052): JMM75_01385 (QQY07903.1, 240 aa)
- RpsC, Ribosomal protein S3 (COG0092): JMM75_02065 (QQY07999.1, 220 aa)
- RpsE, Ribosomal protein S5 (COG0098): JMM75_02105 (QQY07455.1, 191 aa)
- RpsF, Ribosomal protein S6 (COG0360): JMM75_03285 (QQY07642.1, 105 aa)
- RpsG, Ribosomal protein S7 (COG0049): JMM75_02020 (QQY07441.1, 157 aa)
- RpsH, Ribosomal protein S8 (COG0096): JMM75_02090 (QQY07452.1, 132 aa)
- RpsJ, Ribosomal protein S10 (COG0051): JMM75_02030 (QQY07443.1, 101 aa)
- RpsL, Ribosomal protein S12 (COG0048): JMM75_02015 (QQY07440.1, 136 aa)
- RpsN, Ribosomal protein S14 (COG0199): JMM75_01800 (QQY07997.1, 89 aa)
- RpsO, Ribosomal protein S15P/S13E (COG0184): JMM75_02500 (QQY07519.1, 87 aa)
- RpsP, Ribosomal protein S16 (COG0228): JMM75_01700 (QQY07952.1, 91 aa)
- RpsR, Ribosomal protein S18 (COG0238): JMM75_00155 (QQY07701.1, 79 aa)
- RpsS, Ribosomal protein S19 (COG0185): JMM75_02055 (QQY07447.1, 92 aa)
- RpsT, Ribosomal protein S20 (COG0268): JMM75_01710 (QQY07953.1, 97 aa)
Not found in this genome: RpsD (COG0522), RpsI (COG0103), RpsK (COG0100), RpsM (COG0099), RpsQ (COG0186), RpsU (COG0828)
